Organism: Lactuca sativa
Source: MapMan bin assignment (PLAZA 5.0)

Genes assigned to this bin (5):
Lsat_1_v5_gn_5_118500, Lsat_1_v5_gn_3_78540, Lsat_1_v5_gn_3_39141, Lsat_1_v5_gn_8_131981, Lsat_1_v5_gn_4_54601

MapMan bin: Solute transport > carrier-mediated transport > MFS superfamily > SP family > polyol/monosaccharide transporter (PLT)
Identifier: 24.2.2.1.7
Parent bin: Solute transport > carrier-mediated transport > MFS superfamily > SP family
